Choline biosynthesis III

Organism: Olea europaea var. sylvestris
Source: Plant Reactome R-OES-1119276; GO: choline biosynthetic process (GO:0042425)

Inferred computationally, by protein orthology, from the curated rice pathway; names of forms and residue numbers follow that pathway's proteins.

Part of: Fatty acid and lipid metabolism

Steps in order:

1. phosphoryl-choline+CTP->CDP-choline+diphosphate
ChoP + CTP -> CDP-Cho + PPi
Compartment: cytosol
Catalysed by: Homologues of choline-phosphate cytidylyltransferase, choline-phosphate cytidylyltransferase activity (EC 2.7.7.15)
Where:
  ChoP = phosphocholine
  CDP-Cho = CDP-choline
  Homologues of choline-phosphate cytidylyltransferase = any of OE9A046259, OE9A048046, OE9A047709, OE9A032831
Follows, from another pathway: Choline biosynthesis I
Followed by: step 2

2. CDP-choline+1,2-diacylglycerol->phosphatidylcholine+CMP
DAG + CDP-Cho -> PC + CMP
Compartment: cytosol
Catalysed by: Homologues of Diacylglycerol cholinephosphotransferase, diacylglycerol cholinephosphotransferase activity (EC 2.7.8.2)
Where:
  DAG = 1,2-diacyl-sn-glycerol
  PC = 1,2-diacyl-sn-glycero-3-phosphocholine
  CMP = cytidine 5'-monophosphate(2-)
  Homologues of Diacylglycerol cholinephosphotransferase = any of OE9A074971, OE9A074023, OE9A070495
Followed by: step 3

3. phosphatidylcholine+H2O->choline+1,2-diacylglycerol-3-phosphate
PC [cytosol] + H2O -> PA [cytosol] + Cho [cytosol]
Catalysed by: phospholipase D [cytosol], D-type glycerophospholipase activity (EC 3.1.4.4)
Where:
  PA = phosphatidate(2-)
  Cho = choline
  phospholipase D = any of Homologues of phospholipase D
  Homologues of phospholipase D = any of OE9A109756, OE9A072772, OE9A019247, OE9A068998

Genes (19): OE9A003521, OE9A018082, OE9A019247, OE9A025098, OE9A032831, OE9A034493, OE9A046259, OE9A047709, OE9A048046, OE9A068998, OE9A070495, OE9A072772, OE9A074023, OE9A074971, OE9A077836, OE9A080031, OE9A084914, OE9A109756, OE9A116376